Organism: Limisphaera ngatamarikiensis. Proteins placed by automatic annotation (unreviewed entries).

Other members. Genes: G4L39_06085 (A0A6M1RU96)

Pathway: staphyloxanthin biosynthesis (carotenoid biosynthesis) in Limisphaera ngatamarikiensis.
